Organism: Rattus norvegicus (translated from human by orthology)
Evidence: text mining, prediction, high-throughput screens or automatic expansion of pathway diagrams; not curated as such by hand

Text-mined or predicted regulation:
1. Transcription factors without a cited paper, each regulates transcription of [this gene product]: Egr1, Hnf4a [PAZAR, DoRothEA confidence D]; Ets1 [HOCOMOCO, JASPAR, PAZAR, DoRothEA confidence C]

Target: Zfp780b-ps1
Identifier: D4A327